EMBL GEMs Catenovulum maritimum Q1: Membrane Lipid Metabolism
Organism: Catenovulum maritimum Q1
58 reactions and 21 genes.
The model file names no subsystems; reactions are grouped by the subsystem or pathway that their identifiers have in BiGG, VMH, KEGG or MetaCyc, so a group may be only a fragment of its pathway.

- Butanoyl-CoA + Flavin adenine dinucleotide oxidized <=> Crotonoyl-CoA + Flavin adenine dinucleotide reduced in the cytosol. Acyl-CoA dehydrogenase (butanoyl-CoA) (EC 1.3.99.3), encoded by WP_048691988.1.
- (S)-3-Hydroxybutanoyl-CoA <=> Crotonoyl-CoA + H2O in the cytosol. 3-hydroxyacyl-CoA dehydratase (3-hydroxybutanoyl-CoA) (EC 4.2.1.55), encoded by WP_048688662.1 or WP_048695107.1.
- Flavin adenine dinucleotide oxidized + Hexanoyl-CoA (n-C6:0CoA) <=> Flavin adenine dinucleotide reduced + Trans-Hex-2-enoyl-CoA in the cytosol. Acyl-CoA dehydrogenase (hexanoyl-CoA) (EC 1.3.99.3), encoded by WP_048691988.1.
- (S)-3-Hydroxyhexanoyl-CoA <=> H2O + Trans-Hex-2-enoyl-CoA in the cytosol. 3-hydroxyacyl-CoA dehydratase (3-hydroxyhexanoyl-CoA) (EC 4.2.1.74), encoded by WP_048688662.1 or WP_048695107.1.
- Flavin adenine dinucleotide oxidized + Octanoyl-CoA (n-C8:0CoA) <=> Flavin adenine dinucleotide reduced + Trans-Oct-2-enoyl-CoA in the cytosol. Acyl-CoA dehydrogenase (octanoyl-CoA) (EC 1.3.99.3), encoded by WP_048691988.1.
- (S)-3-Hydroxyoctanoyl-CoA <=> H2O + Trans-Oct-2-enoyl-CoA in the cytosol. 3-hydroxyacyl-CoA dehydratase (3-hydroxyoctanoyl-CoA) (EC 4.2.1.74), encoded by WP_048688662.1 or WP_048695107.1.
- Dodecanoyl-CoA (n-C12:0CoA) + Flavin adenine dinucleotide oxidized => Trans-Dodec-2-enoyl-CoA + Flavin adenine dinucleotide reduced in the cytosol. Acyl-CoA dehydrogenase (dodecanoyl-CoA) (EC 1.3.99.3), encoded by WP_048691988.1.
- (S)-3-Hydroxydodecanoyl-CoA <=> Trans-Dodec-2-enoyl-CoA + H2O in the cytosol. 3-hydroxyacyl-CoA dehydratase (3-hydroxydodecanoyl-CoA) (EC 4.2.1.74), encoded by WP_048688662.1 or WP_048695107.1.
- Flavin adenine dinucleotide oxidized + Tetradecanoyl-CoA (n-C14:0CoA) <=> Flavin adenine dinucleotide reduced + Trans-Tetradec-2-enoyl-CoA in the cytosol. Acyl-CoA dehydrogenase (tetradecanoyl-CoA) (EC 1.3.99.3), encoded by WP_048691988.1.
- Tetradecenoyl-CoA (n-C14:1CoA) <=> Trans-Tetradec-2-enoyl-CoA in the cytosol. 3-cis-2-trans-enoyl-CoA isomerase (EC 5.3.3.8), encoded by WP_048695107.1 or WP_077066512.1.
- (S)-3-Hydroxytetradecanoyl-CoA <=> H2O + Trans-Tetradec-2-enoyl-CoA in the cytosol. 3-hydroxyacyl-CoA dehydratase (3-hydroxytetradecanoyl-CoA) (EC 4.2.1.74), encoded by WP_048688662.1 or WP_048695107.1.
- Flavin adenine dinucleotide oxidized + Stearoyl-CoA (n-C18:0CoA) <=> Flavin adenine dinucleotide reduced + Trans-Octadec-2-enoyl-CoA in the cytosol. Acyl-CoA dehydrogenase (octadecanoyl-CoA), encoded by WP_048691988.1.
- Octadecenoyl-CoA (n-C18:1CoA) <=> Trans-Octadec-2-enoyl-CoA in the cytosol. 3-cis-2-trans-enoyl-CoA isomerase (EC 5.3.3.8), encoded by WP_048695107.1 or WP_077066512.1.
- (S)-3-Hydroxyoctadecanoyl-CoA <=> H2O + Trans-Octadec-2-enoyl-CoA in the cytosol. 3-hydroxyacyl-CoA dehydratase (3-hydroxyoctadecanoyl-CoA) (EC 4.2.1.134), encoded by WP_048688662.1 or WP_048695107.1.
- Hexadecenoyl-CoA (n-C16:1CoA) <=> Trans-Hexadec-2-enoyl-CoA in the cytosol. 3-cis-2-trans-enoyl-CoA isomerase (EC 5.3.3.8), encoded by WP_048695107.1 or WP_077066512.1.
- Flavin adenine dinucleotide oxidized + Palmitoyl-CoA (n-C16:0CoA) <=> Flavin adenine dinucleotide reduced + Trans-Hexadec-2-enoyl-CoA in the cytosol. Acyl-CoA dehydrogenase (hexadecanoyl-CoA) (EC 1.3.99.3), encoded by WP_048691988.1.
- (S)-3-Hydroxyhexadecanoyl-CoA <=> H2O + Trans-Hexadec-2-enoyl-CoA in the cytosol. 3-hydroxyacyl-CoA dehydratase (3-hydroxyhexadecanoyl-CoA) (EC 4.2.1.74), encoded by WP_048688662.1 or WP_048695107.1.
- 2 Acetyl-CoA <=> Acetoacetyl-CoA + Coenzyme A in the cytosol. Acetyl-CoA C-acetyltransferase (EC 2.3.1.9), encoded by WP_048688659.1 or WP_048695104.1.
- Acetoacetyl-CoA + H+ + Nicotinamide adenine dinucleotide - reduced <=> (S)-3-Hydroxybutanoyl-CoA + Nicotinamide adenine dinucleotide in the cytosol. 3-hydroxyacyl-CoA dehydrogenase (acetoacetyl-CoA) (EC 1.1.1.35), encoded by WP_048688662.1 or WP_048695107.1.
- (S)-3-Hydroxybutanoyl-CoA + Nicotinamide adenine dinucleotide => Acetoacetyl-CoA + H+ + Nicotinamide adenine dinucleotide - reduced in the cytosol. 3-hydroxyacyl-CoA dehydrogenase (acetoacetyl-CoA) (EC 1.1.1.35), encoded by WP_048688662.1 or WP_048695107.1 or WP_077066512.1.
- Acetoacetyl-CoA + Coenzyme A => 2 Acetyl-CoA in the cytosol. 3-ketoacyl-CoA thiolase (EC 2.3.1.9), encoded by WP_048688659.1 or WP_048695104.1.
- Acetyl-CoA + Butanoyl-CoA <=> 3-Oxohexanoyl-CoA + Coenzyme A in the cytosol. Acetyl-CoA C-acyltransferase (butanoyl-CoA) (r) (EC 2.3.1.9), encoded by WP_048688659.1 or WP_048695104.1.
- 3-Oxohexanoyl-CoA + H+ + Nicotinamide adenine dinucleotide - reduced <=> (S)-3-Hydroxyhexanoyl-CoA + Nicotinamide adenine dinucleotide in the cytosol. 3-hydroxyacyl-CoA dehydrogenase (3-oxohexanoyl-CoA) (EC 1.1.1.35), encoded by WP_048688662.1 or WP_048695107.1.
- (S)-3-Hydroxyhexanoyl-CoA + Nicotinamide adenine dinucleotide => 3-Oxohexanoyl-CoA + H+ + Nicotinamide adenine dinucleotide - reduced in the cytosol. 3-hydroxyacyl-CoA dehydrogenase (3-oxohexanoyl-CoA) (EC 1.1.1.35), encoded by WP_048688662.1 or WP_048695107.1 or WP_077066512.1.
- Acetyl-CoA + Hexanoyl-CoA (n-C6:0CoA) <=> 3-Oxooctanoyl-CoA + Coenzyme A in the cytosol. Acetyl-CoA C-acyltransferase (hexanoyl-CoA) (r) (EC 2.3.1.9), encoded by WP_048688659.1 or WP_048695104.1.
- 3-Oxooctanoyl-CoA + H+ + Nicotinamide adenine dinucleotide - reduced <=> (S)-3-Hydroxyoctanoyl-CoA + Nicotinamide adenine dinucleotide in the cytosol. 3-hydroxyacyl-CoA dehydrogenase (3-oxooctanoyl-CoA) (EC 1.1.1.35), encoded by WP_048688662.1 or WP_048695107.1.
- (S)-3-Hydroxyoctanoyl-CoA + Nicotinamide adenine dinucleotide => 3-Oxooctanoyl-CoA + H+ + Nicotinamide adenine dinucleotide - reduced in the cytosol. 3-hydroxyacyl-CoA dehydrogenase (3-oxooctanoyl-CoA) (EC 1.1.1.35), encoded by WP_048688662.1 or WP_048695107.1 or WP_077066512.1.
- Acetyl-CoA + Octanoyl-CoA (n-C8:0CoA) <=> 3-Oxodecanoyl-CoA + Coenzyme A in the cytosol. Acetyl-CoA C-acyltransferase (octanoyl-CoA) (r) (EC 2.3.1.9), encoded by WP_048688659.1 or WP_048695104.1.
- 3-Oxodecanoyl-CoA + H+ + Nicotinamide adenine dinucleotide - reduced <=> (S)-3-Hydroxydecanoyl-CoA + Nicotinamide adenine dinucleotide in the cytosol. 3-hydroxyacyl-CoA dehydrogenase (3-oxodecanoyl-CoA) (EC 1.1.1.35), encoded by WP_048688662.1 or WP_048695107.1.
- (S)-3-Hydroxydecanoyl-CoA <=> Trans-Dec-2-enoyl-CoA + H2O in the cytosol. 3-hydroxyacyl-CoA dehydratase (3-hydroxydecanoyl-CoA) (EC 4.2.1.74), encoded by WP_048688662.1 or WP_048695107.1.
- Decanoyl-CoA (n-C10:0CoA) + Flavin adenine dinucleotide oxidized <=> Trans-Dec-2-enoyl-CoA + Flavin adenine dinucleotide reduced in the cytosol. Acyl-CoA dehydrogenase (decanoyl-CoA) (EC 1.3.99.3), encoded by WP_048691988.1.
- (S)-3-Hydroxydecanoyl-CoA + Nicotinamide adenine dinucleotide => 3-Oxodecanoyl-CoA + H+ + Nicotinamide adenine dinucleotide - reduced in the cytosol. 3-hydroxyacyl-CoA dehydrogenase (3-oxodecanoyl-CoA) (EC 1.1.1.35), encoded by WP_048688662.1 or WP_048695107.1 or WP_077066512.1.
- Acetyl-CoA + Dodecanoyl-CoA (n-C12:0CoA) <=> 3-Oxotetradecanoyl-CoA + Coenzyme A in the cytosol. Acetyl-CoA C-acyltransferase (dodecanoyl-CoA) (r) (EC 2.3.1.9), encoded by WP_048688659.1 or WP_048695104.1.
- 3-Oxotetradecanoyl-CoA + H+ + Nicotinamide adenine dinucleotide - reduced <=> (S)-3-Hydroxytetradecanoyl-CoA + Nicotinamide adenine dinucleotide in the cytosol. 3-hydroxyacyl-CoA dehydrogenase (3-oxotetradecanoyl-CoA) (EC 1.1.1.35), encoded by WP_048688662.1 or WP_048695107.1.
- (S)-3-Hydroxytetradecanoyl-CoA + Nicotinamide adenine dinucleotide => 3-Oxotetradecanoyl-CoA + H+ + Nicotinamide adenine dinucleotide - reduced in the cytosol. 3-hydroxyacyl-CoA dehydrogenase (3-oxotetradecanoyl-CoA) (EC 1.1.1.35), encoded by WP_048688662.1 or WP_048695107.1 or WP_077066512.1.
- Acetyl-CoA + Tetradecanoyl-CoA (n-C14:0CoA) <=> 3-Oxohexadecanoyl-CoA + Coenzyme A in the cytosol. Acetyl-CoA C-acyltransferase (tetradecanoyl-CoA) (r) (EC 2.3.1.9), encoded by WP_048688659.1 or WP_048695104.1.
- 3-Oxohexadecanoyl-CoA + H+ + Nicotinamide adenine dinucleotide - reduced <=> (S)-3-Hydroxyhexadecanoyl-CoA + Nicotinamide adenine dinucleotide in the cytosol. 3-hydroxyacyl-CoA dehydrogenase (3-oxohexadecanoyl-CoA) (EC 1.1.1.35), encoded by WP_048688662.1 or WP_048695107.1.
- (S)-3-Hydroxyhexadecanoyl-CoA + Nicotinamide adenine dinucleotide => 3-Oxohexadecanoyl-CoA + H+ + Nicotinamide adenine dinucleotide - reduced in the cytosol. 3-hydroxyacyl-CoA dehydrogenase (3-oxohexadecanoyl-CoA) (EC 1.1.1.35), encoded by WP_048688662.1 or WP_048695107.1 or WP_077066512.1.
- 3-Oxooctadecanoyl-CoA + Coenzyme A <=> Acetyl-CoA + Palmitoyl-CoA (n-C16:0CoA) in the cytosol. Acetyl-CoA acyltransferase (hexadecanoyl-CoA), (r), encoded by WP_048688659.1 or WP_048695104.1.
- Acetyl-CoA + ATP + Bicarbonate => ADP + H+ + Malonyl-CoA + Phosphate in the cytosol. Acetyl-CoA carboxylase (EC 6.4.1.2), encoded by WP_048688243.1 and WP_048691691.1 and WP_048695601.1 and WP_048695633.1.
- Acyl carrier protein + Malonyl-CoA <=> Coenzyme A + Malonyl-[acyl-carrier protein] in the cytosol. Malonyl-CoA-ACP transacylase (EC 2.3.1.86), encoded by WP_048693258.1 or (WP_048693258.1 and WP_048693263.1).
- Acetoacetyl-ACP + 17 H+ + 5 Malonyl-[acyl-carrier protein] + 12 Nicotinamide adenine dinucleotide phosphate - reduced => 5 Acyl carrier protein + 5 CO2 + 6 H2O + Myristoyl-ACP (n-C14:0ACP) + 12 Nicotinamide adenine dinucleotide phosphate in the cytosol. Fatty acid biosynthesis (n-C14:0), no gene assigned.
- Acyl carrier protein + Acetyl-CoA <=> Acetyl-ACP + Coenzyme A in the cytosol. Acetyl-CoA ACP transacylase (EC 2.3.1.86), encoded by WP_048692225.1 or WP_048693256.1 or (WP_048693256.1 and WP_048693263.1).
- Acetyl-ACP + H+ + Malonyl-[acyl-carrier protein] => Acyl carrier protein + Acetoacetyl-ACP + CO2 in the cytosol. Beta-ketoacyl-ACP synthase (EC 2.3.1.86), encoded by WP_048692225.1 or WP_077066559.1.
- Glycerol 3-phosphate + 0.14 Cis-hexadec-9-enoyl-[acyl-carrier protein] (n-C16:1) + 0.04 Myristoyl-ACP (n-C14:0ACP) + Cis-octadec-11-enoyl-[acyl-carrier protein] (n-C18:1) + 0.72 Palmitoyl-ACP (n-C16:0ACP) + 0.1 Cis-tetradec-7-enoyl-[acyl-carrier protein] (n-C14:1) => 2 Acyl carrier protein + 0.02 Phosphatidate (E.coli) in the cytosol. Phosphatidic acid synthase (Ecoli), encoded by WP_048693289.1 and WP_048693996.1.
- CTP + H+ + 0.02 Phosphatidate (E.coli) <=> Diphosphate + 0.02 CDPdiacylglycerol (E coli) in the cytosol. CDP-Diacylglycerol synthetase (Ecoli), encoded by WP_048691708.1.
- Glycerol 3-phosphate + 0.02 CDPdiacylglycerol (E coli) <=> CMP + H+ + 0.02 Phosphatidylglycerophosphate (Ecoli) in the cytosol. Phosphatidylglycerol synthase (Ecoli), encoded by WP_048695207.1.
- H2O + 0.02 Phosphatidylglycerophosphate (Ecoli) => Phosphate + 0.02 Phosphatidylglycerol (Ecoli) in the cytosol. Phosphatidylglycerol phosphate phosphatase (Ecoli) (EC 3.1.3.27), no gene assigned.
- L-Serine + 0.02 CDPdiacylglycerol (E coli) <=> CMP + H+ + 0.02 Phosphatidylserine (Ecoli) in the cytosol. Phosphatidylserine syntase (Ecoli), no gene assigned.
- H+ + 0.02 Phosphatidylserine (Ecoli) => CO2 + 0.02 Phosphatidylethanolamine (ecoli) in the cytosol. Phosphatidylserine decarboxylase (Ecoli) (EC 4.1.1.65), encoded by WP_048694911.1.
- Acetyl-CoA + H+ + Malonyl-[acyl-carrier protein] => Acetoacetyl-ACP + CO2 + Coenzyme A in the cytosol. Beta-ketoacyl-ACP synthase (2) (EC 2.3.1.180), encoded by WP_048693256.1.
- Dodecanoyl-ACP (n-C12:0ACP) + 2 H+ + Malonyl-[acyl-carrier protein] + Nicotinamide adenine dinucleotide phosphate - reduced => (R)-3-Hydroxytetradecanoyl-[acyl-carrier protein] + Acyl carrier protein + CO2 + Nicotinamide adenine dinucleotide phosphate in the cytosol. 3-hydroxy-myristoyl-ACP synthesis, encoded by (WP_048692225.1 and WP_048693261.1) or (WP_048693261.1 and WP_077066559.1).
- H+ + Malonyl-[acyl-carrier protein] => Acetyl-ACP + CO2 in the cytosol. Malonyl-ACP decarboxylase (EC 4.1.1.87), encoded by WP_048692225.1.
- 3-Oxododecanoyl-CoA + Coenzyme A => Acetyl-CoA + Decanoyl-CoA (n-C10:0CoA) in the cytosol. Acetyl-CoA C-acyltransferase (decanoyl-CoA) (r) (EC 2.3.1.9), encoded by WP_048688659.1 or WP_048695104.1.
- 3-Oxododecanoyl-CoA + H+ + Nicotinamide adenine dinucleotide - reduced <=> (S)-3-Hydroxydodecanoyl-CoA + Nicotinamide adenine dinucleotide in the cytosol. 3-hydroxyacyl-CoA dehydrogenase (3-oxododecanoyl-CoA) (EC 1.1.1.35), encoded by WP_048688662.1 or WP_048695107.1.
- (S)-3-Hydroxydodecanoyl-CoA + Nicotinamide adenine dinucleotide => 3-Oxododecanoyl-CoA + H+ + Nicotinamide adenine dinucleotide - reduced in the cytosol. 3-hydroxyacyl-CoA dehydrogenase (3-oxododecanoyl-CoA) (EC 1.1.1.35), encoded by WP_048688662.1 or WP_048695107.1 or WP_077066512.1.
- 3-Oxooctadecanoyl-CoA + H+ + Nicotinamide adenine dinucleotide - reduced <=> (S)-3-Hydroxyoctadecanoyl-CoA + Nicotinamide adenine dinucleotide in the cytosol. 3-hydroxyacyl-CoA dehydrogenase (3-oxooctadecanoyl-CoA), peroxisomal (EC 1.1.1.35), encoded by WP_048688662.1 or WP_048695107.1.
- (S)-3-Hydroxyoctadecanoyl-CoA + Nicotinamide adenine dinucleotide => 3-Oxooctadecanoyl-CoA + H+ + Nicotinamide adenine dinucleotide - reduced in the cytosol. 3-hydroxyacyl-CoA dehydrogenase (3-oxooctadecanoyl-CoA) (EC 1.1.1.35), encoded by WP_048688662.1 or WP_048695107.1 or WP_077066512.1.